Organism: Orbilia oligospora ATCC 24927. Proteins placed by automatic annotation (unreviewed entries).

Member: ribonucleoside-diphosphate reductase (EC 1.17.4.1). Genes: AOL_s00110g137 (G1XKW7)
  a 2'-deoxyribonucleoside 5'-diphosphate + [thioredoxin]-disulfide + H2O = a ribonucleoside 5'-diphosphate + [thioredoxin]-dithiol [RHEA:23252]

Pathway: DNA replication (genetic information processing) in Orbilia oligospora ATCC 24927.
